Organism: Glaucidium brasilianum. Proteins placed by automatic annotation (unreviewed entries).

Other members. Genes: Papss2 (GLABRA_R08164, A0A7L0RLS8), Papss1 (GLABRA_R00920, A0A7L0RS18)

Pathway: sulfate assimilation (sulfur metabolism) in Glaucidium brasilianum.
